Target: Camk4
Organism: Mus musculus (translated from human by orthology)
Identifier: A0A3Q4EG96

Regulation collected from pathway and interaction resources:
Camkk1 (Calcium/calmodulin-dependent protein kinase kinase 1) activates Camk4 [HPRD, Kinexus, PhosphoPoint, PhosphoSite, SIGNOR, Wang, dbPTM, iPTMnet, phosphoELM; PMID 7615569, 8621423, 9705275, 15143065, 15262966, 8702940, 9163534, 9822657, 15769749, 19506079, 10770941]
Camkk2 (Calcium/calmodulin-dependent protein kinase kinase 2) activates Camk4 [CA1, Cui2007, HPRD, KEGG, Kinexus, PhosphoPoint, PhosphoSite, RLIMS-P, SIGNOR, Wang, dbPTM, iPTMnet, phosphoELM; PMID 7642608, 8631893, 11395482, 9822657, 15143065, 7615569, 8621423, 8636117, 8702940, 15262966, 19506079]
Camk1 (Calcium/calmodulin-dependent protein kinase type 1) acts on Camk4 [Cui2007, HPRD, PhosphoPoint, PhosphoSite, Wang, phosphoELM; PMID 15143065, 7615569, 8621423, 8702940, 9822657]
Camk4 acts on Camk4 [HPRD, HPRD-phos, Kinexus, dbPTM, iPTMnet, phosphoELM; PMID 17192257, 19413330, 8340352, 8636117, 8702940]
Ppm1f (Protein phosphatase 1F) inhibits Camk4 [CA1, Cui2007, DEPOD, SIGNOR, Wang; PMID 10814834, 15680915, 11726284]
Calm1 (Calmodulin-1) activates Camk4 [CA1, Cui2007, DIP, KEGG-MEDICUS, Wang; PMID 8340352, 20668654]
Ppp2r5c (Serine/threonine-protein phosphatase 2A 56 kDa regulatory subunit gamma isoform) inhibits Camk4 [CA1, Cui2007, Wang; PMID 15143065, 9596578]
Camk2a (Calcium/calmodulin-dependent protein kinase type II subunit alpha) acts on Camk4 [Kinexus; PMID 8636117]
Ppm1e (Protein phosphatase 1E) acts on Camk4 [DEPOD, Reactome; PMID 11726284]
Ppp2ca (Serine/threonine-protein phosphatase 2A catalytic subunit alpha isoform) acts on Camk4 [DEPOD; PMID 8530476]
Ppp2cb (Serine/threonine-protein phosphatase 2A catalytic subunit beta isoform) acts on Camk4 [DEPOD; PMID 8530476]
Ppp3r1 (Calcineurin subunit B type 1) inhibits Camk4 [CA1; PMID 10085155]
Signalling regulators without a cited paper, each activates Camk4: Camk2b, Ctnnb1, Plcg1 [Wang]
Signalling regulators without a cited paper, each inhibits Camk4: Ppp3ca [Wang]
Foxp3 (Forkhead box protein P3) regulates transcription of Camk4 [HTRIdb; PMID 20554955]